Organism: Microcaecilia unicolor. Proteins placed by automatic annotation (unreviewed entries).

Member: ribonucleoside-diphosphate reductase (EC 1.17.4.1). Genes: RRM1 (A0A6P7XZ00)
  a 2'-deoxyribonucleoside 5'-diphosphate + [thioredoxin]-disulfide + H2O = a ribonucleoside 5'-diphosphate + [thioredoxin]-dithiol [RHEA:23252]

Pathway: DNA replication (genetic information processing) in Microcaecilia unicolor.
